Organism: [Enterobacter] lignolyticus SCF1. Proteins placed by automatic annotation (unreviewed entries).

Sub-pathway: 1,4-dihydroxy-2-naphthoate from chorismate
Step 1 of 7: isochorismate synthase (EC 5.4.4.2). Genes: menF (Entcl_1458, E3GB50)
  chorismate = isochorismate [RHEA:18985]
Step 2 of 7: 2-succinyl-5-enolpyruvyl-6-hydroxy-3-cyclohexene-1-carboxylic-acid synthase (EC 2.2.1.9). Genes: menD (Entcl_1459, E3GB51)
  isochorismate + 2-oxoglutarate + H(+) = 5-enolpyruvoyl-6-hydroxy-2-succinyl-cyclohex-3-ene-1-carboxylate + CO2 [RHEA:25593]
Step 3 of 7: 2-succinyl-6-hydroxy-2,4-cyclohexadiene-1-carboxylate synthase (EC 4.2.99.20). Genes: menH (Entcl_1460, E3GB52)
  5-enolpyruvoyl-6-hydroxy-2-succinyl-cyclohex-3-ene-1-carboxylate = (1R,6R)-6-hydroxy-2-succinyl-cyclohexa-2,4-diene-1-carboxylate + pyruvate [RHEA:25597]
Step 4 of 7: o-succinylbenzoate synthase (EC 4.2.1.113). Genes: menC (Entcl_1462, E3GB54)
  (1R,6R)-6-hydroxy-2-succinyl-cyclohexa-2,4-diene-1-carboxylate = 2-succinylbenzoate + H2O [RHEA:10196]
Step 6 of 7: 1,4-dihydroxy-2-naphthoyl-CoA synthase (EC 4.1.3.36). Genes: menB (Entcl_1461, E3GB53)
  2-succinylbenzoyl-CoA + H(+) = 1,4-dihydroxy-2-naphthoyl-CoA + H2O [RHEA:26562]
Step 7 of 7: 1,4-dihydroxy-2-naphthoyl-CoA hydrolase (EC 3.1.2.28). Genes: menI (Entcl_2113, E3G5Y6)
  1,4-dihydroxy-2-naphthoyl-CoA + H2O = 1,4-dihydroxy-2-naphthoate + CoA + H(+) [RHEA:26309]

Pathway: 1,4-dihydroxy-2-naphthoate biosynthesis (quinol/quinone metabolism) in [Enterobacter] lignolyticus SCF1.
